Development of root hair

Organism: Arabidopsis lyrata
Source: Plant Reactome R-ALY-9639861; GO: root hair cell development (GO:0080147)

Inferred computationally, by protein orthology, from the curated rice pathway; names of forms and residue numbers follow that pathway's proteins.

Part of: Root structure development

Steps (the source gives no order):

1. Expression of XXT1
Outputs: Homologues of XXT1
Location: cell wall
Where:
  Homologues of XXT1 = any of LOC9310978, LOC9314542

2. Expression of EXPA17
Outputs: Homologues of EXPA17
Location: cell wall
Where:
  Homologues of EXPA17 = any of LOC9324051, LOC9326004

3. Expression of FH1
Outputs: Homologues of FH1
Location: plasma membrane
Where:
  Homologues of FH1 = any of LOC9319692, LOC9299967, LOC9320722, LOC9317999

4. Expression of SNDP1
Outputs: Homologues of SNDP1
Location: plasma membrane
Where:
  Homologues of SNDP1 = any of scaffold_304159.1, LOC9303085

5. Expression of AUX1
Outputs: LOC9307006
Location: plasma membrane

6. Expression of NOX3
Outputs: Homologues of NOX3
Location: plasma membrane
Where:
  Homologues of NOX3 = any of LOC9302437, LOC9313505

7. Expression of ABIL2
Outputs: Homologues of PP2C-like
Location: cytosol
Where:
  Homologues of PP2C-like = any of LOC9329019, LOC9326296, LOC9324956

8. Expression of SAPK10
Outputs: Homologues of SnRK2-like
Location: cytosol
Where:
  Homologues of SnRK2-like = any of LOC9312103, LOC9305254, LOC9301121

Members (19): LOC9299967, LOC9301121, LOC9302437, LOC9303085, LOC9305254, LOC9307006, LOC9310978, LOC9312103, LOC9313505, LOC9314542, LOC9317999, LOC9319692, LOC9320722, LOC9324051, LOC9324956, LOC9326004, LOC9326296, LOC9329019, scaffold_304159.1